Organism: Zoogloea oleivorans. Proteins placed by automatic annotation (unreviewed entries).

Sub-pathway: L-valine from pyruvate
Step 1 of 4: acetolactate synthase (EC 2.2.1.6). Genes: ilvN (ETQ85_16585, A0A6C2CLL5), ETQ85_16590 (A0A6C2CN49), ilvN (ETQ85_08315, A0A6C2D281), ilvB (ETQ85_08320, A0A6C2D2Z1)
  2 pyruvate + H(+) = (2S)-2-acetolactate + CO2 [RHEA:25249]
Step 2 of 4: ketol-acid reductoisomerase (NADP(+)) (EC 1.1.1.86); ketol-acid reductoisomerase [NAD(P)(+)] (EC 1.1.1.383). Genes: ilvC (ETQ85_16580, A0A6C2CN43)
  (2R)-2,3-dihydroxy-3-methylbutanoate + NADP(+) = (2S)-2-acetolactate + NADPH + H(+) [RHEA:22068]
  (2R,3R)-2,3-dihydroxy-3-methylpentanoate + NADP(+) = (S)-2-ethyl-2-hydroxy-3-oxobutanoate + NADPH + H(+) [RHEA:13493]
Step 3 of 4: dihydroxy-acid dehydratase (EC 4.2.1.9). Genes: ilvD (ETQ85_13640, A0A6C2CPH6)
  (2R)-2,3-dihydroxy-3-methylbutanoate = 3-methyl-2-oxobutanoate + H2O [RHEA:24809]
  (2R,3R)-2,3-dihydroxy-3-methylpentanoate = (S)-3-methyl-2-oxopentanoate + H2O [RHEA:27694]
Step 4 of 4: branched-chain-amino-acid transaminase (EC 2.6.1.42). Genes: ilvE (ETQ85_04705, A0A6C2D4C0)
  L-leucine + 2-oxoglutarate = 4-methyl-2-oxopentanoate + L-glutamate [RHEA:18321]
  L-isoleucine + 2-oxoglutarate = (S)-3-methyl-2-oxopentanoate + L-glutamate [RHEA:24801]
  L-valine + 2-oxoglutarate = 3-methyl-2-oxobutanoate + L-glutamate [RHEA:24813]

Pathway: L-valine biosynthesis (amino-acid biosynthesis) in Zoogloea oleivorans.
